Organism: Blastococcus xanthinilyticus. Proteins placed by automatic annotation (unreviewed entries).

Member: 3-hydroxyacyl-CoA dehydrogenase (EC 1.1.1.35). Genes: BD833_101352 (A0A5S5D5D8)
  a (3S)-3-hydroxyacyl-CoA + NAD(+) = a 3-oxoacyl-CoA + NADH + H(+) [RHEA:22432]

Pathway: fatty acid beta-oxidation (lipid metabolism) in Blastococcus xanthinilyticus.
